Chorismate biosynthesis in Nocardia fluminea

Class: Metabolic intermediate biosynthesis. Proteins placed by automatic annotation (unreviewed entries).

Sub-pathway: chorismate from D-erythrose 4-phosphate and phosphoenolpyruvate
Step 1 of 7: 3-deoxy-7-phosphoheptulonate synthase (EC 2.5.1.54). Genes: ATK86_2365 (A0A2N3V8R4), ATK86_1351 (A0A2N3WZI6)
  D-erythrose 4-phosphate + phosphoenolpyruvate + H2O = 7-phospho-2-dehydro-3-deoxy-D-arabino-heptonate + phosphate [RHEA:14717]
Step 2 of 7: 3-dehydroquinate synthase (EC 4.2.3.4). Genes: aroB (ATK86_5784, A0A2N3VI81)
  7-phospho-2-dehydro-3-deoxy-D-arabino-heptonate = 3-dehydroquinate + phosphate [RHEA:21968]
Step 3 of 7: 3-dehydroquinate dehydratase (EC 4.2.1.10). Genes: aroQ (ATK86_3221, A0A2N3VB50)
  3-dehydroquinate = 3-dehydroshikimate + H2O [RHEA:21096]
Step 5 of 7: shikimate kinase (EC 2.7.1.71). Genes: aroK (ATK86_5785, A0A2N3VI75)
  shikimate + ATP = 3-phosphoshikimate + ADP + H(+) [RHEA:13121]
Step 6 of 7: 3-phosphoshikimate 1-carboxyvinyltransferase (EC 2.5.1.19). Genes: aroA (ATK86_4477, A0A2N3VEQ8)
  3-phosphoshikimate + phosphoenolpyruvate = 5-O-(1-carboxyvinyl)-3-phosphoshikimate + phosphate [RHEA:21256]
Step 7 of 7: chorismate synthase (EC 4.2.3.5). Genes: aroC (ATK86_5786, A0A2N3VI88)
  5-O-(1-carboxyvinyl)-3-phosphoshikimate = chorismate + phosphate [RHEA:21020]
